L-lysine biosynthesis via DAP pathway in Niallia nealsonii

Class: Amino-acid biosynthesis. Proteins placed by automatic annotation (unreviewed entries).

Sub-pathway: (S)-tetrahydrodipicolinate from L-aspartate
Step 1 of 4: aspartate kinase (EC 2.7.2.4). Genes: CWS01_13455 (A0A2N0Z0N8), CWS01_03960 (A0A2N0Z691), CWS01_03085 (A0A2N0Z6I2)
  L-aspartate + ATP = 4-phospho-L-aspartate + ADP [RHEA:23776]
Step 2 of 4: aspartate-semialdehyde dehydrogenase (EC 1.2.1.11). Genes: asd (CWS01_13450, A0A2N0Z0N6)
  L-aspartate 4-semialdehyde + phosphate + NADP(+) = 4-phospho-L-aspartate + NADPH + H(+) [RHEA:24284]
Step 3 of 4: 4-hydroxy-tetrahydrodipicolinate synthase (EC 4.3.3.7). Genes: dapA (CWS01_13460, A0A2N0Z0Q7), dapA (CWS01_10300, A0A2N0Z2H3)
  L-aspartate 4-semialdehyde + pyruvate = (2S,4S)-4-hydroxy-2,3,4,5-tetrahydrodipicolinate + H2O + H(+) [RHEA:34171]
Step 4 of 4: 4-hydroxy-tetrahydrodipicolinate reductase (EC 1.17.1.8). Genes: dapB (CWS01_08555, A0A2N0Z3M9)
  (S)-2,3,4,5-tetrahydrodipicolinate + NADP(+) + H2O = (2S,4S)-4-hydroxy-2,3,4,5-tetrahydrodipicolinate + NADPH + H(+) [RHEA:35331]
  (S)-2,3,4,5-tetrahydrodipicolinate + NAD(+) + H2O = (2S,4S)-4-hydroxy-2,3,4,5-tetrahydrodipicolinate + NADH + H(+) [RHEA:35323]

Sub-pathway: LL-2,6-diaminopimelate from (S)-tetrahydrodipicolinate (acetylase route)
Step 1 of 3: tetrahydrodipicolinate N-acetyltransferase (EC 2.3.1.89). Genes: dapD (CWS01_18755, A0A2N0YY49)
  (S)-2,3,4,5-tetrahydrodipicolinate + acetyl-CoA + H2O = L-2-acetamido-6-oxoheptanedioate + CoA [RHEA:13085]
Step 3 of 3: N-acetyldiaminopimelate deacetylase (EC 3.5.1.47). Genes: CWS01_18750 (A0A2N0YY54)
  N-acetyl-(2S,6S)-2,6-diaminopimelate + H2O = (2S,6S)-2,6-diaminopimelate + acetate [RHEA:20405]

Sub-pathway: DL-2,6-diaminopimelate from LL-2,6-diaminopimelate
Step 1 of 1: diaminopimelate epimerase (EC 5.1.1.7). Genes: dapF (CWS01_12355, A0A2N0Z1L1)
  (2S,6S)-2,6-diaminopimelate = meso-2,6-diaminopimelate [RHEA:15393]

Sub-pathway: L-lysine from DL-2,6-diaminopimelate
Step 1 of 1: diaminopimelate decarboxylase (EC 4.1.1.20). Genes: lysA (CWS01_20195, A0A2N0YX82)
  meso-2,6-diaminopimelate + H(+) = L-lysine + CO2 [RHEA:15101]
